# alpha-Linolenic acid metabolism - Sphingomonas rhizophila
KEGG pathway srhi00592
Organism: Sphingomonas rhizophila (Prokaryotes > Bacteria > Alphaproteobacteria > Sphingomonas)
Genes are placed on KEGG's reference pathway by orthology. The organism may not use every step.
Class: Metabolism > Lipid metabolism

[Reactions]
- 3-Oxo-OPC8-CoA => OPC6-CoA. OPC6-CoA + Acetyl-CoA <=> CoA + 3-Oxo-OPC8-CoA (R07891, EC 2.3.1.16). Catalysed by acetyl-CoA acyltransferase: H9L12_03120, H9L12_08445.
- 3-Oxo-OPC6-CoA => OPC4-CoA. OPC4-CoA + Acetyl-CoA <=> CoA + 3-Oxo-OPC6-CoA (R07895, EC 2.3.1.16). Catalysed by acetyl-CoA acyltransferase: H9L12_03120, H9L12_08445.
- 3-Oxo-OPC4-CoA => (+)-7-Isojasmonic acid CoA. (+)-7-Isojasmonic acid CoA + Acetyl-CoA <=> CoA + 3-Oxo-OPC4-CoA (R07899, EC 2.3.1.16). Catalysed by acetyl-CoA acyltransferase: H9L12_03120, H9L12_08445.
